Pathway: Aminoacyl-tRNA biosynthesis - Sciurus carolinensis (gray squirrel)
KEGG pathway ncar00970
Organism: Sciurus carolinensis (gray squirrel) (Eukaryotes > Animals > Mammals > Rodents)
The steps and any description are KEGG's general ones. This genome's genes are matched to them by orthology.
Class: Genetic Information Processing > Translation

[Reactions]
L-Tyrosine => L-Tyrosyl-tRNA(Tyr). ATP + L-Tyrosine + tRNA(Tyr) <=> AMP + Diphosphate + L-Tyrosyl-tRNA(Tyr) (R02918, EC 6.1.1.1). Catalysed by tyrosyl-tRNA synthetase: Yars1 (124979966), Yars2 (124983341).
L-Alanine => L-Alanyl-tRNA. ATP + L-Alanine + tRNA(Ala) <=> AMP + Diphosphate + L-Alanyl-tRNA (R03038, EC 6.1.1.7). Catalysed by alanyl-tRNA synthetase: Aars1 (124966471), Aars2 (124988503).
L-Arginine => L-Arginyl-tRNA(Arg). ATP + L-Arginine + tRNA(Arg) <=> AMP + Diphosphate + L-Arginyl-tRNA(Arg) (R03646, EC 6.1.1.19). Catalysed by arginyl-tRNA synthetase: Rars1 (124987300), Rars2 (124988807).
L-Asparagine => L-Asparaginyl-tRNA(Asn). ATP + L-Asparagine + tRNA(Asn) <=> AMP + Diphosphate + L-Asparaginyl-tRNA(Asn) (R03648, EC 6.1.1.22). Catalysed by asparaginyl-tRNA synthetase: Nars2 (124960479), Nars1 (124965689).
L-Asparaginyl-tRNA(Asn) => L-Aspartyl-tRNA(Asn). L-Asparaginyl-tRNA(Asn) + L-Glutamate + Orthophosphate + ADP <=> L-Aspartyl-tRNA(Asn) + L-Glutamine + ATP + H2O (R04212, EC 6.3.5.6). Catalysed by aspartyl-tRNA(Asn)/glutamyl-tRNA(Gln) amidotransferase subunit B: Gatb (124994721); aspartyl-tRNA(Asn)/glutamyl-tRNA(Gln) amidotransferase subunit C: Gatc (124990989).
L-Cysteine => L-Cysteinyl-tRNA(Cys). ATP + L-Cysteine + tRNA(Cys) <=> AMP + Diphosphate + L-Cysteinyl-tRNA(Cys) (R03650, EC 6.1.1.16). Catalysed by cysteinyl-tRNA synthetase: Cars1 (124958588), Cars2 (124984473).
L-Glutamine => Glutaminyl-tRNA. ATP + L-Glutamine + tRNA(Gln) <=> AMP + Diphosphate + Glutaminyl-tRNA (R03652, EC 6.1.1.18). Catalysed by glutaminyl-tRNA synthetase: Qars1 (124992837).
Glutaminyl-tRNA => L-Glutamyl-tRNA(Gln). Glutaminyl-tRNA + L-Glutamate + Orthophosphate + ADP <=> L-Glutamyl-tRNA(Gln) + L-Glutamine + ATP + H2O (R03905, EC 6.3.5.7). Catalysed by aspartyl-tRNA(Asn)/glutamyl-tRNA(Gln) amidotransferase subunit B: Gatb; aspartyl-tRNA(Asn)/glutamyl-tRNA(Gln) amidotransferase subunit C: Gatc.
Glycine => Glycyl-tRNA(Gly). ATP + Glycine + tRNA(Gly) <=> AMP + Diphosphate + Glycyl-tRNA(Gly) (R03654, EC 6.1.1.14). Catalysed by glycyl-tRNA synthetase: Gars1 (124991780).
L-Histidine => L-Histidyl-tRNA(His). ATP + L-Histidine + tRNA(His) <=> AMP + Diphosphate + L-Histidyl-tRNA(His) (R03655, EC 6.1.1.21). Catalysed by histidyl-tRNA synthetase: Hars1 (124986569), Hars2 (124986570).
L-Isoleucine => L-Isoleucyl-tRNA(Ile). ATP + L-Isoleucine + tRNA(Ile) <=> AMP + Diphosphate + L-Isoleucyl-tRNA(Ile) (R03656, EC 6.1.1.5). Catalysed by isoleucyl-tRNA synthetase: Iars2 (124961728), Iars1 (124965465).
L-Leucine => L-Leucyl-tRNA. ATP + L-Leucine + tRNA(Leu) <=> AMP + Diphosphate + L-Leucyl-tRNA (R03657, EC 6.1.1.4). Catalysed by leucyl-tRNA synthetase: Lars2 (124968819), Lars1 (124986953).
L-Lysine => L-Lysyl-tRNA. ATP + L-Lysine + tRNA(Lys) <=> AMP + Diphosphate + L-Lysyl-tRNA (R03658, EC 6.1.1.6). Catalysed by lysyl-tRNA synthetase, class II: Kars1 (124966784).
L-Methionine => L-Methionyl-tRNA. ATP + L-Methionine + tRNA(Met) <=> AMP + Diphosphate + L-Methionyl-tRNA (R03659, EC 6.1.1.10). Catalysed by methionyl-tRNA synthetase: Mars2 (124980219), Mars1 (124983173).
L-Methionyl-tRNA + 10-Formyltetrahydrofolate <=> Tetrahydrofolate + N-Formylmethionyl-tRNA (R03940, EC 2.1.2.9). Catalysed by methionyl-tRNA formyltransferase: Mtfmt (124978071).
L-Phenylalanine => L-Phenylalanyl-tRNA(Phe). ATP + L-Phenylalanine + tRNA(Phe) <=> AMP + Diphosphate + L-Phenylalanyl-tRNA(Phe) (R03660, EC 6.1.1.20). Catalysed by phenylalanyl-tRNA synthetase alpha chain: Farsa (124969163), Fars2 (124988595); phenylalanyl-tRNA synthetase beta chain: Farsb (124980335).
L-Proline => L-Prolyl-tRNA(Pro). ATP + L-Proline + tRNA(Pro) <=> AMP + Diphosphate + L-Prolyl-tRNA(Pro) (R03661, EC 6.1.1.15). Catalysed by prolyl-tRNA synthetase: Pars2 (124982282); bifunctional glutamyl/prolyl-tRNA synthetase: Eprs1 (124962055).
L-Serine => L-Seryl-tRNA(Ser). ATP + L-Serine + tRNA(Ser) <=> AMP + Diphosphate + L-Seryl-tRNA(Ser) (R03662, EC 6.1.1.11). Catalysed by seryl-tRNA synthetase: Sars1 (124960150), Sars2 (124967536).
L-Threonine => L-Threonyl-tRNA(Thr). ATP + L-Threonine + tRNA(Thr) <=> AMP + Diphosphate + L-Threonyl-tRNA(Thr) (R03663, EC 6.1.1.3). Catalysed by threonyl-tRNA synthetase: Tars2 (124966402), Tars3 (124976195), Tars1 (124987347).
L-Tryptophan => L-Tryptophanyl-tRNA(Trp). ATP + L-Tryptophan + tRNA(Trp) <=> AMP + Diphosphate + L-Tryptophanyl-tRNA(Trp) (R03664, EC 6.1.1.2). Catalysed by tryptophanyl-tRNA synthetase: Wars1 (124975948), Wars2 (124992075).
L-Valine => L-Valyl-tRNA(Val). ATP + L-Valine + tRNA(Val) <=> AMP + Diphosphate + L-Valyl-tRNA(Val) (R03665, EC 6.1.1.9). Catalysed by valyl-tRNA synthetase: Vars1 (124988340), Vars2 (124989532).
L-Aspartate => L-Aspartyl-tRNA(Asp). tRNA(Asp) + L-Aspartate + ATP <=> L-Aspartyl-tRNA(Asp) + Diphosphate + AMP (R05577, EC 6.1.1.12). Catalysed by aspartyl-tRNA synthetase: Dars2 (124962179); aspartyl-tRNA synthetase: Dars1 (124980739).
L-Glutamate => L-Glutamyl-tRNA(Glu). tRNA(Glu) + L-Glutamate + ATP <=> L-Glutamyl-tRNA(Glu) + Diphosphate + AMP (R05578, EC 6.1.1.17). Catalysed by glutamyl-tRNA synthetase: Ears2 (124969979); bifunctional glutamyl/prolyl-tRNA synthetase: Eprs1.
L-Serine => L-Seryl-tRNA(Sec). ATP + L-Serine + tRNA(Sec) <=> AMP + Diphosphate + L-Seryl-tRNA(Sec) (R08218, EC 6.1.1.11). Catalysed by seryl-tRNA synthetase: Sars1, Sars2.
L-Seryl-tRNA(Sec) => O-Phosphoseryl-tRNA(Sec). L-Seryl-tRNA(Sec) + ATP <=> O-Phosphoseryl-tRNA(Sec) + ADP (R08223, EC 2.7.1.164). Catalysed by O-phosphoseryl-tRNA(Sec) kinase: Pstk (124985279).
O-Phosphoseryl-tRNA(Sec) => L-Selenocysteinyl-tRNA(Sec). O-Phosphoseryl-tRNA(Sec) + Selenophosphoric acid + H2O <=> L-Selenocysteinyl-tRNA(Sec) + 2 Orthophosphate (R08224, EC 2.9.1.2). Catalysed by O-phospho-L-seryl-tRNASec:L-selenocysteinyl-tRNA synthase: Sepsecs (124995121).
